Nitrogen metabolism - Pieris napi (green-veined white)
KEGG pathway pnap00910
Organism: Pieris napi (green-veined white) (Eukaryotes > Animals > Insects > Lepidoptera)
Projected from a reference pathway through KEGG orthologs, so not all of it need apply to this organism.
Class: Metabolism > Energy metabolism

[Reactions]
  Ammonia => L-Glutamine. ATP + L-Glutamate + Ammonia <=> ADP + Orthophosphate + L-Glutamine (R00253, EC 6.3.1.2). Catalysed by glutamine synthetase: 125054919, 125054920, 125056175, 125062493, 125062537.
  L-Glutamate <=> Ammonia. L-Glutamate + NAD+ + H2O <=> 2-Oxoglutarate + Ammonia + NADH + H+ (R00243, EC 1.4.1.3). Catalysed by glutamate dehydrogenase (NAD(P)+): 125058052, Gdh (125060469).
  L-Glutamate <=> Ammonia. L-Glutamate + NADP+ + H2O <=> 2-Oxoglutarate + Ammonia + NADPH + H+ (R00248, EC 1.4.1.3). Catalysed by glutamate dehydrogenase (NAD(P)+): 125058052, Gdh.
  L-Glutamine => L-Glutamate. 2 L-Glutamate + NAD+ <=> L-Glutamine + 2-Oxoglutarate + NADH + H+ (R00093, EC 1.4.1.14). Catalysed by glutamate synthase (NADH): Gogat (125060109).
  CO2 => HCO3-. HCO3- + H+ <=> CO2 + H2O (R10092, EC 4.2.1.1). Catalysed by carbonic anhydrase: CAH9 (125052870), 125049728, 125053125; carbonic anhydrase: CAHbeta (125061757).
